Pyruvate fermentation in Vibrio alginolyticus NBRC 15630 = ATCC 17749

Class: Fermentation. Proteins placed by automatic annotation (unreviewed entries).

Sub-pathway: formate from pyruvate
Step 1 of 1: formate C-acetyltransferase (EC 2.3.1.54). Genes: N646_0059 (A0A2I3BY80), N646_1176 (A0A2I3C789)
  formate + acetyl-CoA = pyruvate + CoA [RHEA:11844]
